A KEGG organism pathway
Organism: Salvelinus fontinalis (brook trout) (Eukaryotes > Animals > Fishes > other Teleostei)
The steps and any description are KEGG's general ones. This genome's genes are matched to them by orthology.

## Interactions and regulation (reference wiring, genes placed by orthology)
- Key: -> activation, -| inhibition, => induced expression, =| repressed expression, --- binding, -+- dissociation, ..> indirect effect, -/- lost interaction, ... state change.
- bmp6 group (bmp6, 129814550 [BMP2], 129821841 [BMP2], 129832391 [BMP2], 129851555 [BMP2], 129811830 [BMP4], 129813041 [BMP4], 129823037 [BMP6]) -> bmpr1aa group (bmpr1aa, bmpr1ba, 129851966 [BMPR1A], 129814250 [BMPR1B], 129818650 [BMPR1B], 129816336 [ACVR1], 129821330 [ACVR1], 129840352 [ACVR1], 129859723 [ACVR1])
- bmpr1aa group -> smad1 group (smad1, smad9, 129835565 [SMAD1], 129827451 [SMAD5]) (phosphorylation)
- bmpr1aa group --- 129821559 [BMPR2] group (129821559 [BMPR2], 129840267 [BMPR2], 129847727 [BMPR2], 129816665 [ACVR2A], 129821189 [ACVR2A], 129840676 [ACVR2A], 129859543 [ACVR2A]); 129834863 [NEO1]/129834874 [NEO1]
- smad1 group => 129837754 [HAMP]
- the complex of Fe3+ + 129823955 [TF] -> 129823174 [TFRC]
- Fe3+ --- 129823955 [TF]
- rgmb/129826443 [RGMB] --- bmpr1aa group
- 129836417 [GREM]/129842187 [GREM] -| bmp5 group (bmp5, bmp6, amh, 129814550 [BMP2], 129821841 [BMP2], 129832391 [BMP2], 129851555 [BMP2], 129811830 [BMP4], 129813041 [BMP4], 129859991 [BMP5], 129823037 [BMP6], 129830395 [BMP7], 129850921 [BMP8], 129814792 [GDF5], 129857779 [GDF6], 129813034 [GDF7])
- bmp5 group -> 129821559 [BMPR2]/129840267 [BMPR2]/129847727 [BMPR2]
- nbl1/129815570 [NBL1] -| bmp5 group
- 129814550 [BMP2] group (129814550 [BMP2], 129821841 [BMP2], 129832391 [BMP2], 129851555 [BMP2], 129811830 [BMP4], 129813041 [BMP4]) -> bmpr1aa group
- nog3 -| bmp5 group
- smad1 group => id2a group (id2a, id2b, id3, 129815060 [ID1], 129830085 [ID1], 129851081 [ID1], 129861242 [ID1], 129811462 [ID2], 129817133 [ID2], 129842496 [ID4])
- 129853034 [ERK] group (129853034 [ERK], 129855562 [ERK], 129855696 [ERK], 129868193 [ERK]) -| smad1 group; 129826075 [SMAD2]/129834190 [SMAD3]/129842127 [SMAD3]
- 129862262 [TMEM53] -| smad1 group
- lemd3 -| smad1 group; 129826075 [SMAD2]/129834190 [SMAD3]/129842127 [SMAD3]
- 129811632 [THBS1]/129812855 [THBS1] -| ltbp1/129851269 [LTBP1]
- 129848983 [IFNG] -> smad6b/129834191 [SMAD6] (indirect effect)
- smad6b/129834191 [SMAD6] -| 129826075 [SMAD2]/129834190 [SMAD3]/129842127 [SMAD3]; smad1 group
- smad6b/129834191 [SMAD6] --- 129825920 [SMURF] group (129825920 [SMURF], 129832251 [SMURF], 129832338 [SMURF], 129833294 [SMURF], 129838013 [SMURF], 129839988 [SMURF])
- 129825920 [SMURF] group -| the complex of tgfbr2l group (tgfbr2l, 129816558 [TGFBR2], 129819550 [TGFBR2], 129831382 [TGFBR2]) + 129814036 [TGFBR1] group (129814036 [TGFBR1], 129823004 [TGFBR1], 129824085 [TGFBR1], 129859259 [TGFBR1])
- 129814036 [TGFBR1] group -> 129826075 [SMAD2]/129834190 [SMAD3]/129842127 [SMAD3] (phosphorylation)
- 129826075 [SMAD2]/129834190 [SMAD3]/129842127 [SMAD3] -> the complex of 129816106 [TFDP1]/129820714 [TFDP1]/129860184 [TFDP1] + e2f5 group (e2f5, e2f4, 129834494 [E2F4_5], 129854210 [E2F4_5], 129862409 [E2F4_5]) + rbl1
- the complex of 129816106 [TFDP1]/129820714 [TFDP1]/129860184 [TFDP1] + e2f5 group + rbl1 =| mycb group (mycb, mych, 129814819 [MYC], 129822743 [MYC], 129859367 [MYC])
- the complex of 129820854 [SKP1] + 129827474 [RBX1]/129833190 [RBX1] -| 129826075 [SMAD2]/129834190 [SMAD3]/129842127 [SMAD3]
- skib --- the complex of ncor1/129868313 [NCOR1] + skila/129813588 [SKIL] + hdac1 group (hdac1, 129811556 [HDAC1_2], 129812770 [HDAC1_2], 129825000 [HDAC1_2], 129830689 [HDAC1_2])
- 129851162 [EMP3] --- tgfbr2l group
- tgfbr2l group -> ppp2r1bb group (ppp2r1bb, ppp2cb, 129832451 [PPP2R1], 129820808 [PPP2C], 129827423 [PPP2C], 129853933 [PPP2C], 129858468 [PPP2C], 129868187 [PPP2C])
- ppp2r1bb group -> rps6kb1b group (rps6kb1b, 129817643 [RPS6KB], 129831929 [RPS6KB], 129840973 [RPS6KB], 129855873 [RPS6KB], 129868296 [RPS6KB]) (dephosphorylation)
- tgif1 group (tgif1, 129822784 [TGIF1], 129815627 [TGIF2], 129841489 [TGIF2]) -| 129826075 [SMAD2]/129834190 [SMAD3]/129842127 [SMAD3]
- 129813417 [LEFTY] -| 129852782 [NODAL]
- 129852782 [NODAL] -> 129816665 [ACVR2A] group (129816665 [ACVR2A], 129821189 [ACVR2A], 129840676 [ACVR2A], 129859543 [ACVR2A], 129813675 [ACVR2B], 129823068 [ACVR2B], 129859191 [ACVR2B])
- inhbaa -> 129816665 [ACVR2A] group
- inhbaa -| 129852782 [NODAL]
- 129816336 [ACVR1] group (129816336 [ACVR1], 129821330 [ACVR1], 129840352 [ACVR1], 129859723 [ACVR1], 129815521 [ACVR1B], 129829673 [ACVR1B], 129848004 [ACVR1B], 129860552 [ACVR1B]) -> 129826075 [SMAD2]/129834190 [SMAD3]/129842127 [SMAD3] (phosphorylation)
- 129815521 [ACVR1B] group (129815521 [ACVR1B], 129829673 [ACVR1B], 129848004 [ACVR1B], 129860552 [ACVR1B], 129816337 [ACVR1C], 129821332 [ACVR1C]) -> 129826075 [SMAD2]/129834190 [SMAD3]/129842127 [SMAD3] (phosphorylation)
- 129826075 [SMAD2]/129834190 [SMAD3]/129842127 [SMAD3] => pitx2/129827959 [PITX2]

## Genes
- 129820854: S-phase kinase-associated protein 1 [K03094]
- ppp2r1bb (129821782): serine/threonine-protein phosphatase 2A regulatory subunit A [K03456]
- 129832451: serine/threonine-protein phosphatase 2A regulatory subunit A [K03456]
- 129827474: RING-box protein 1 [K03868; EC 2.3.2.32]
- 129833190: RING-box protein 1 [K03868; EC 2.3.2.32]
- 129853034: mitogen-activated protein kinase 1 [K04371; EC 2.7.11.24]
- 129855562: mitogen-activated protein kinase 1-like [K04371; EC 2.7.11.24]
- 129855696: mitogen-activated protein kinase 1-like [K04371; EC 2.7.11.24]
- 129868193: mitogen-activated protein kinase 1-like [K04371; EC 2.7.11.24]
- mycb (129814448): (RefSeq) transcriptional regulator Myc-B isoform X1 [K04377]
- 129814819: transcriptional regulator Myc-2-like [K04377]
- 129822743: transcriptional regulator Myc-like [K04377]
- mych (129840420): (RefSeq) myelocytomatosis oncogene homolog [K04377]
- 129859367: transcriptional regulator Myc [K04377]
- ppp2cb (129818992): (RefSeq) serine/threonine-protein phosphatase 2A catalytic subunit beta isoform [K04382; EC 3.1.3.16]
- 129820808: serine/threonine-protein phosphatase 2A catalytic subunit alpha isoform-like [K04382; EC 3.1.3.16]
- 129827423: serine/threonine-protein phosphatase 2A catalytic subunit alpha isoform-like [K04382; EC 3.1.3.16]
- 129853933: serine/threonine-protein phosphatase 2A catalytic subunit beta isoform-like [K04382; EC 3.1.3.16]
- 129858468: serine/threonine-protein phosphatase 2A catalytic subunit alpha isoform-like [K04382; EC 3.1.3.16]
- 129868187: serine/threonine-protein phosphatase 2A catalytic subunit alpha isoform-like isoform X1 [K04382; EC 3.1.3.16]
- 129816558: TGF-beta receptor type-2-like [K04388; EC 2.7.11.30]
- 129819550: TGF-beta receptor type-2-like [K04388; EC 2.7.11.30]
- tgfbr2l (129821051): (RefSeq) TGF-beta receptor type-2 [K04388; EC 2.7.11.30]
- 129831382: TGF-beta receptor type-2-like [K04388; EC 2.7.11.30]
- 129827393: histone acetyltransferase p300-like isoform X1 [K04498; EC 2.3.1.48]
- 129828981: histone acetyltransferase p300-like isoform X1 [K04498; EC 2.3.1.48]
- 129833185: histone acetyltransferase p300-like isoform X1 [K04498; EC 2.3.1.48]
- 129833652: histone lysine acetyltransferase CREBBP-like isoform X1 [K04498; EC 2.3.1.48]
- crebbpa (129851303): (RefSeq) CREB-binding protein [K04498; EC 2.3.1.48]
- 129862407: histone acetyltransferase p300-like isoform X1 [K04498; EC 2.3.1.48]
- 129826075: mothers against decapentaplegic homolog 2-like isoform X1 [K04500]
- 129813757: rho-associated protein kinase 1-like isoform X1 [K04514; EC 2.7.11.39]
- 129824183: rho-associated protein kinase 1-like isoform X1 [K04514; EC 2.7.11.39]
- ncor1 (129817835): nuclear receptor co-repressor 1 [K04650]
- 129868313: nuclear receptor co-repressor 1 [K04650]
- nog3 (129854989): noggin-3 [K04658]
- 129811830: bone morphogenetic protein 4-like [K04662]
- 129813041: bone morphogenetic protein 4-like isoform X1 [K04662]
- bmp5 (129828710): bone morphogenetic protein 5 [K04663]
- 129859991: bone morphogenetic protein 5 [K04663]
- 129814792: growth/differentiation factor 5-like [K04664]
- amh (129810654): anti-mullerian hormone [K04665]
- 129852782: nodal homolog [K04666]
- inhbaa (129859449): inhibin subunit beta Aa [K04667]
- 129813417: left-right determination factor 2-like [K04668]
- 129816665: activin receptor type-2A-like isoform X1 [K04670; EC 2.7.11.30]
- 129821189: activin receptor type-2A-like isoform X1 [K04670; EC 2.7.11.30]
- 129840676: activin receptor type-2A-like isoform X1 [K04670; EC 2.7.11.30]
- 129859543: activin receptor type-2A isoform X1 [K04670; EC 2.7.11.30]
- 129821559: bone morphogenetic protein receptor type-2-like [K04671; EC 2.7.11.30]
- 129840267: bone morphogenetic protein receptor type-2-like isoform X1 [K04671; EC 2.7.11.30]
- 129847727: bone morphogenetic protein receptor type-2-like [K04671; EC 2.7.11.30]
- bmpr1aa (129836251): (RefSeq) bone morphogenetic protein receptor, type IAa isoform X1 [K04673; EC 2.7.11.30]
- 129851966: bone morphogenetic protein receptor type-1A-like isoform X1 [K04673; EC 2.7.11.30]
- 129814036: TGF-beta receptor type-1-like [K04674; EC 2.7.11.30]
- 129823004: TGF-beta receptor type-1-like isoform X1 [K04674; EC 2.7.11.30]
- 129824085: TGF-beta receptor type-1-like [K04674; EC 2.7.11.30]
- 129859259: TGF-beta receptor type-1-like isoform X1 [K04674; EC 2.7.11.30]
- 129816336: activin receptor type-1-like isoform X1 [K04675; EC 2.7.11.30]
- 129821330: activin receptor type-1-like isoform X1 [K04675; EC 2.7.11.30]
- 129840352: activin receptor type-1-like [K04675; EC 2.7.11.30]
- 129859723: activin receptor type-1-like [K04675; EC 2.7.11.30]
- 129835565: mothers against decapentaplegic homolog 1 [K04676]
- smad1 (129855594): mothers against decapentaplegic homolog 1 [K04676]
- 129834191: mothers against decapentaplegic homolog 6 [K04677]
- smad6b (129842122): mothers against decapentaplegic homolog 6 [K04677]
- 129825920: E3 ubiquitin-protein ligase SMURF2-like [K04678; EC 2.3.2.26]
- 129832251: E3 ubiquitin-protein ligase SMURF1-like [K04678; EC 2.3.2.26]
- 129832338: E3 ubiquitin-protein ligase SMURF1-like isoform X1 [K04678; EC 2.3.2.26]
- 129833294: E3 ubiquitin-protein ligase SMURF2 isoform X1 [K04678; EC 2.3.2.26]
- 129838013: E3 ubiquitin-protein ligase SMURF2-like isoform X1 [K04678; EC 2.3.2.26]
- 129839988: E3 ubiquitin-protein ligase SMURF2-like isoform X1 [K04678; EC 2.3.2.26]
- 129815060: DNA-binding protein inhibitor ID-1-like [K04680]
- 129830085: DNA-binding protein inhibitor ID-1-like [K04680]
- 129851081: DNA-binding protein inhibitor ID-1-like [K04680]
- 129861242: DNA-binding protein inhibitor ID-1-like [K04680]
- rbl1 (129840256): (RefSeq) retinoblastoma-like protein 1 isoform X1 [K04681]
- e2f5 (129814280): (RefSeq) transcription factor E2F5 [K04682]
- 129834494: transcription factor E2F4-like [K04682]
- 129854210: transcription factor E2F4-like [K04682]
- 129862409: transcription factor E2F4-like isoform X1 [K04682]
- e2f4 (129866793): (RefSeq) transcription factor E2F4 [K04682]
- 129816106: transcription factor Dp-1-like [K04683]
- 129820714: transcription factor Dp-1-like isoform X1 [K04683]
- 129860184: transcription factor Dp-1-like isoform X1 [K04683]
- sp1 (129851510): (RefSeq) transcription factor Sp1 [K04684]
- 129827959: pituitary homeobox 2 isoform X1 [K04686]
- pitx2 (129858272): (RefSeq) pituitary homeobox 2 isoform X1 [K04686]
- 129848983: interferon gamma [K04687]
- 129817643: ribosomal protein S6 kinase beta-1-like [K04688; EC 2.7.11.1]
- rps6kb1b (129822150): (RefSeq) ribosomal protein S6 kinase beta-1 [K04688; EC 2.7.11.1]
- 129831929: ribosomal protein S6 kinase beta-1-like [K04688; EC 2.7.11.1]
- 129840973: ribosomal protein S6 kinase beta-2-like [K04688; EC 2.7.11.1]
- 129855873: ribosomal protein S6 kinase beta-2-like isoform X1 [K04688; EC 2.7.11.1]
- 129868296: ribosomal protein S6 kinase beta-1-like isoform X1 [K04688; EC 2.7.11.1]
- 129811556: probable histone deacetylase 1-B [K06067; EC 3.5.1.98]
- 129812770: histone deacetylase 1-like [K06067; EC 3.5.1.98]
- hdac1 (129820296): (RefSeq) histone deacetylase 1 [K06067; EC 3.5.1.98]
- 129825000: histone deacetylase 2 [K06067; EC 3.5.1.98]
- 129830689: probable histone deacetylase 1-B [K06067; EC 3.5.1.98]
- 129823174: transferrin receptor protein 1-like [K06503]
- 129834863: neogenin-like [K06766]
- 129834874: neogenin-like isoform X1 [K06766]
- 129845847: fibrillin 1 [K06825]
- 129826443: RGM domain family member B [K06847]
- rgmb (129853677): RGM domain family member B [K06847]
- 129815521: activin receptor type-1B isoform X1 [K13567; EC 2.7.11.30]
- 129829673: activin receptor type-1B-like [K13567; EC 2.7.11.30]
- 129848004: activin receptor type-1B-like [K13567; EC 2.7.11.30]
- 129860552: activin receptor type-1B-like isoform X1 [K13567; EC 2.7.11.30]
- 129816337: activin receptor type-1C-like [K13568; EC 2.7.11.30]
- 129821332: activin receptor type-1C-like [K13568; EC 2.7.11.30]
- 129814250: bone morphogenetic protein receptor type-1B-like [K13578; EC 2.7.11.30]
- 129818650: bone morphogenetic protein receptor type-1B-like isoform X1 [K13578; EC 2.7.11.30]
- bmpr1ba (129853050): (RefSeq) bone morphogenetic protein receptor type-1B isoform X1 [K13578; EC 2.7.11.30]
- 129813675: activin receptor type-2B-like [K13596; EC 2.7.11.30]
- 129823068: activin receptor type-2B-like [K13596; EC 2.7.11.30]
- 129859191: activin receptor type-2B-like [K13596; EC 2.7.11.30]
- 129823955: transferrin [K14736]
- 129823037: bone morphogenetic protein 6 [K16620]
- bmp6 (129859224): bone morphogenetic protein 6 [K16620]
- 129830395: bone morphogenetic protein 7-like [K16621]
- 129850921: bone morphogenetic protein 8B-like [K16622]
- 129827451: mothers against decapentaplegic homolog 5 isoform X1 [K16790]
- smad9 (129864172): mothers against decapentaplegic homolog 9 [K16791]
- 129811632: thrombospondin-1-like [K16857]
- 129812855: thrombospondin-1-like [K16857]
- 129811462: DNA-binding protein inhibitor ID-2-like [K17693]
- id2a (129812603): (RefSeq) DNA-binding protein inhibitor ID-2a [K17693]
- 129817133: DNA-binding protein inhibitor ID-2-like [K17693]
- id2b (129824913): (RefSeq) DNA-binding protein inhibitor ID-2b [K17693]
- id3 (129812650): (RefSeq) DNA-binding protein inhibitor ID-3 [K17694]
- 129842496: DNA-binding protein inhibitor ID-4-like [K17695]
- 129813588: Ski-like protein [K18499]
- skila (129824468): Ski-like protein [K18499]
- 129822784: homeobox protein AKR-like [K19383]
- tgif1 (129859418): (RefSeq) homeobox protein TGIF1 [K19383]
- lemd3 (129838869): inner nuclear membrane protein Man1 [K19410]
- 129815627: homeobox protein AKR-like isoform X1 [K19553]
- 129841489: homeobox protein TGIF1-like [K19553]
- 129815570: neuroblastoma suppressor of tumorigenicity 1 [K19558]
- nbl1 (129848895): neuroblastoma suppressor of tumorigenicity 1 [K19558]
- ltbp1 (129836298): latent transforming growth factor beta binding protein 1 [K19559]
- 129851269: latent transforming growth factor beta binding protein 1 [K19559]
- 129857779: growth/differentiation factor 6-A-like [K20012]
- 129813034: LOW QUALITY PROTEIN: growth/differentiation factor 6-A-like [K20013]
- 129814550: bone morphogenetic protein 2-like [K21283]
- 129821841: bone morphogenetic protein 2-like [K21283]
- 129832391: bone morphogenetic protein 2-like [K21283]
- 129851555: bone morphogenetic protein 2-like [K21283]
- 129837754: hepcidin-like [K23106]
- 129836417: gremlin-2-like [K23318]
- 129842187: gremlin-2-like [K23318]
- 129834190: mothers against decapentaplegic homolog 3 isoform X1 [K23605]
- 129842127: mothers against decapentaplegic homolog 3-like [K23605]
- 129851162: epithelial membrane protein 3-like [K26257]
- 129827313: transforming growth factor beta activator LRRC32-like [K26316]
- 129827314: transforming growth factor beta activator LRRC32-like [K26316]
- nrros (129822922): transforming growth factor beta activator LRRC33 [K26317]
- 129858960: transforming growth factor beta activator LRRC33 [K26317]
- skib (129814971): v-ski avian sarcoma viral oncogene homolog b [K26503]
- 129862262: uncharacterized protein LOC129862262 [K28359]

Name of this pathway: TGF-beta signaling pathway - Salvelinus fontinalis (brook trout)
KEGG pathway sfon04350
Class: Environmental Information Processing > Signal transduction
